One subsystem of Aliivibrio_sp__A26_bc70__testmultiplegenomes_RAST_fbamodel_SEED_model (TheMEMOLab/SalmonMicrobialGenomeAtlas_SMGA), a genome-scale metabolic model of Aliivibrio sp.: 4 reactions and 5 genes.
The model file names no subsystems; reactions are grouped by the subsystem or pathway that their identifiers have in BiGG, VMH, KEGG or MetaCyc, so a group may be only a fragment of its pathway.

1. (2S,3S)-3-hydroxy-2-methylbutanoyl-CoA:NAD+ oxidoreductase, EC 1.1.1.178, 1.1.1.35
   NAD + 2-methyl-3-hydroxy-butyryl-CoA ⇌ NADH + H+ + 2-Methylacetoacetyl-CoA  (cytosol_0)
   Genes: Aliivibrio_sp._A26_bc70__testmultiplegenomes.RAST.CDS.883 or Aliivibrio_sp._A26_bc70__testmultiplegenomes.RAST.CDS.86

2. acetyl CoA propanoyl CoA 2 C acetyltransferase, EC 2.3.1.16, 2.3.1.9
   Acetyl-CoA + Propionyl-CoA ⇌ CoA + 2-Methylacetoacetyl-CoA  (cytosol_0)
   Genes: Aliivibrio_sp._A26_bc70__testmultiplegenomes.RAST.CDS.882 or Aliivibrio_sp._A26_bc70__testmultiplegenomes.RAST.CDS.87

3. (S)-3-Hydroxyisobutyryl-CoA hydro-lyase, EC 4.2.1.17
   H2O + Methacrylyl-CoA ⇌ (S)-3-Hydroxyisobutyryl-CoA  (cytosol_0)
   Genes: Aliivibrio_sp._A26_bc70__testmultiplegenomes.RAST.CDS.883 or Aliivibrio_sp._A26_bc70__testmultiplegenomes.RAST.CDS.86 or Aliivibrio_sp._A26_bc70__testmultiplegenomes.RAST.CDS.1028

4. (2S,3S)-3-Hydroxy-2-methylbutanoyl-CoA hydro-liase, EC 4.2.1.17
   2-methyl-3-hydroxy-butyryl-CoA ⇌ H2O + Tiglyl-CoA  (cytosol_0)
   Genes: Aliivibrio_sp._A26_bc70__testmultiplegenomes.RAST.CDS.883 or Aliivibrio_sp._A26_bc70__testmultiplegenomes.RAST.CDS.1028 or Aliivibrio_sp._A26_bc70__testmultiplegenomes.RAST.CDS.86

Genes: Aliivibrio_sp._A26_bc70__testmultiplegenomes.RAST.CDS.883, Aliivibrio_sp._A26_bc70__testmultiplegenomes.RAST.CDS.86, Aliivibrio_sp._A26_bc70__testmultiplegenomes.RAST.CDS.1028, Aliivibrio_sp._A26_bc70__testmultiplegenomes.RAST.CDS.882, Aliivibrio_sp._A26_bc70__testmultiplegenomes.RAST.CDS.87

Subsystem: Valine, leucine and isoleucine degradation